S-adenosyl-L-methionine biosynthesis in Ancylomarina salipaludis

Class: Amino-acid biosynthesis. Proteins placed by automatic annotation (unreviewed entries).

Sub-pathway: S-adenosyl-L-methionine from L-methionine
Step 1 of 1: methionine adenosyltransferase (EC 2.5.1.6). Genes: metK (EO244_10925, A0A4Q1JKD9)
  L-methionine + ATP + H2O = S-adenosyl-L-methionine + phosphate + diphosphate [RHEA:21080]
